Organism: Danionella cerebrum. Proteins placed by automatic annotation (unreviewed entries).

Other members. Genes: DNTS_023942 (A0A553MV36), DNTS_023935 (A0A553MV53), DNTS_035841 (A0A553Q3I9), DNTS_029780 (A0A553RNT3)

Pathway: GDP-L-fucose biosynthesis via de novo pathway (nucleotide-sugar biosynthesis) in Danionella cerebrum.
